Gene set: KEGG_CCR4-NOT_TRANSCRIPTION_COMPLEX_SUBUNIT_4
Species: Populus trichocarpa
Database: PlantGSEA
Description: CCR4-NOT transcription complex subunit 4

Genes (1):
Potri.009G026200
